Nucleotide metabolism > purines > ribonucleotide (RN) anabolism > phosphoribosyldiphosphate 5-amidotransferase
Selaginella moellendorffii, MapMan bin assignment (PLAZA 5.0)

Identifier: 6.1.1.1
Parent bin: Nucleotide metabolism > purines > ribonucleotide (RN) anabolism

Genes assigned to this bin (3):
- SMO172G0197
- SMO198G0047
- SMO351G0118
